# Oxidative phosphorylation - Meiothermus ruber DSM 1279
KEGG pathway mrb00190
Organism: Meiothermus ruber DSM 1279 (Prokaryotes > Bacteria > Deinococcota > Meiothermus)
Genes are placed on KEGG's reference pathway by orthology. The organism may not use every step.
Class: Metabolism > Energy metabolism

## Reactions
Succinate + Quinone => Fumarate + Hydroquinone. Quinone + Succinate <=> Hydroquinone + Fumarate (R02164, EC 1.3.5.1). Catalysed by succinate dehydrogenase flavoprotein subunit: Mrub_2530; succinate dehydrogenase iron-sulfur subunit: Mrub_2531.
Ubiquinone + NADH + H+ => Ubiquinol + NAD+. Ubiquinone + NADH + H+ + 4 H+ <=> Ubiquinol + NAD+ + 4 H+ (R11945, EC 7.1.1.2). Catalysed by NADH-quinone oxidoreductase subunit A: Mrub_1877; NADH-quinone oxidoreductase subunit B: Mrub_1876; NADH-quinone oxidoreductase subunit C: Mrub_1875; NADH-quinone oxidoreductase subunit D: Mrub_1874; NADH-quinone oxidoreductase subunit E: Mrub_1873; NADH-quinone oxidoreductase subunit F: Mrub_1872; NADH-quinone oxidoreductase subunit G: Mrub_1871; NADH-quinone oxidoreductase subunit H: Mrub_1870; NADH-quinone oxidoreductase subunit I: Mrub_1869; NADH-quinone oxidoreductase subunit J: Mrub_1868; NADH-quinone oxidoreductase subunit K: Mrub_1867; NADH-quinone oxidoreductase subunit L: Mrub_1866; NADH-quinone oxidoreductase subunit M: Mrub_1865; NADH-quinone oxidoreductase subunit N: Mrub_1864.

## Other genes on the map
Mrub_0792: FAD-dependent pyridine nucleotide-disulfide oxidoreductase [K03885; EC 1.6.5.9]
Mrub_0708: protoheme IX farnesyltransferase [K02257; EC 2.5.1.141]
Mrub_1825: cytochrome c oxidase subunit I [K02274; EC 7.1.1.9]
Mrub_0710: cytochrome c oxidase, subunit I [K15408; EC 7.1.1.9]
Mrub_1826: cytochrome c oxidase subunit II [K02275; EC 7.1.1.9]
Mrub_0709: cytochrome c oxidase, subunit II [K02275; EC 7.1.1.9]
Mrub_0246: cytochrome c class I [K02275; EC 7.1.1.9]
Mrub_0707: cytochrome oxidase assembly [K02259; EC 1.17.99.9]
Mrub_0955: conserved hypothetical protein [K02109]
Mrub_0961: H(+)-transporting two-sector ATPase [K02117; EC 7.1.2.2, 7.2.2.1]
Mrub_0962: H(+)-transporting two-sector ATPase [K02118]
Mrub_0959: H+transporting two-sector ATPase C (AC39) subunit [K02119]
Mrub_0963: V-type ATPase, D subunit [K02120]
Mrub_0958: H+transporting two-sector ATPase E subunit [K02121]
Mrub_0956: V-type ATPase 116 kDa subunit [K02123]
Mrub_0957: H+transporting two-sector ATPase C subunit [K02124]
Mrub_0258: Inorganic diphosphatase [K01507; EC 3.6.1.1]
Mrub_1191: hypothetical protein [K01507; EC 3.6.1.1]
Mrub_1198: Polyphosphate kinase [K00937; EC 2.7.4.1]

## Modules complete in this genome
NADH:quinone oxidoreductase, prokaryotes (M00144)
Cytochrome c oxidase, prokaryotes (M00155)
